alkane oxidation

Organism: Zea mays Ki3
Source: MaizeGDB_E2P2_Ki3 E2P2 pathway table (computationally predicted pathway/genome database)

Identifier: PWY-2724
Synonyms: fatty acid ω-oxidation; alkane oxidation
Pathway class: Fatty Acid Degradation
Evidence in the reference record: experimental
References: PMID 10660617

Summary (from the reference record of this pathway):
Industrial important yeasts, such as Candida cloacae and Candida tropicalis, are capable of utilizing alkanes and long chain fatty acids as sole carbon sources for growth. Alkanes and long chain fatty acids are firstly metabolized through omega-oxidation. The methyl group at the end of the molecule (the omega carbon) is firstly oxidized to a hydroxyl group, then to an oxo group, and finally to a carboxyl group. The long chain dicarboxylates derived from omega-oxidation then enter the beta-oxidation pathway for further degradation. In Candida cloacae and Candida tropicalis, the oxidation of the omega-hydroxy group of the intermediate omega-alcohol, or omega-hydroxy fatty acid, is catalyzed by an alcohol oxidase. This differs from what is known of omega oxidation in other species including animals and certain alkane-, or fatty acid-, utilizing bacteria. In those organisms, the conversion is catalyzed by an alcohol dehydrogenase. The finding of the potential Arabidopsis homologous of the yeast alcohol oxidase suggests that plants may also operate such an omega oxidation pathway. Confirmation of the hypothesis awaits the functional characterization of the homologous and the identification of other enzymes involved in the pathway. The role of the pathway in plants is probably in wax biosynthesis, rather than in fatty acid degradation.

Steps:
1. an alkane + dioxygen + a reduced [NADPH-hemoprotein reductase] => a long-chain fatty alcohol + an oxidized [NADPH-hemoprotein reductase] + H2O (EC 1.14.14; RXN-4443)
   no enzyme is linked to this step in the database
2. a long-chain fatty alcohol + dioxygen => a fatty aldehyde + hydrogen peroxide (EC 1.1.3.20; RXN-4444)
   enzyme: long-chain-alcohol oxidase, encoded by Zm00029ab047650, Zm00029ab047680, Zm00029ab191450
3. a fatty aldehyde + NAD+ + H2O => a fatty acid + NADH + 2 H+ (EC 1.2.1.3; RXN-4142)
   enzyme: aldehyde dehydrogenase (NAD(+)), encoded by Zm00029ab112700, Zm00029ab196520, Zm00029ab346560, Zm00029ab396570
4. a fatty acid + dioxygen + NADPH + H+ => an ω-hydroxy fatty acid + NADP+ + H2O (EC 1.14.13; RXN-4464)
   no enzyme is linked to this step in the database
5. an ω-hydroxy fatty acid + dioxygen => an ω-oxo fatty acid + hydrogen peroxide (EC 1.1.3; RXN-4465)
   no enzyme is linked to this step in the database
6. an ω-oxo fatty acid + H2O + NAD+ => an α,ω-dicarboxylate + NADH + 2 H+ (EC 1.2.1; RXN-4466)
   no enzyme is linked to this step in the database

Genes (7): Zm00029ab047650, Zm00029ab047680, Zm00029ab191450, Zm00029ab112700, Zm00029ab196520, Zm00029ab346560, Zm00029ab396570
